Purine nucleoside salvage in Brevibacterium yomogidense

Class: Purine metabolism. Proteins placed by automatic annotation (unreviewed entries).

Member: purine-nucleoside phosphorylase (EC 2.4.2.1). Genes: FM105_04010 (A0A1X6X790)
  a purine 2'-deoxy-D-ribonucleoside + phosphate = a purine nucleobase + 2-deoxy-alpha-D-ribose 1-phosphate [RHEA:36431]
